Molybdopterin biosynthesis in Leishmania panamensis

Class: Cofactor biosynthesis. Proteins placed by automatic annotation (unreviewed entries).

Other members. Genes: LPMP_282800 (A0A088RUS3)
